FMN biosynthesis in Streptococcus intermedius B196

Class: Cofactor biosynthesis. Proteins placed by automatic annotation (unreviewed entries).

Sub-pathway: FMN from riboflavin (ATP route)
Step 1 of 1: riboflavin kinase (EC 2.7.1.26); FAD synthase (EC 2.7.7.2). Genes: ribF (SIR_0550, T1ZEQ8)
  riboflavin + ATP = FMN + ADP + H(+) [RHEA:14357]
  FMN + ATP + H(+) = FAD + diphosphate [RHEA:17237]
